Pathway: Porphyrin metabolism - Desulfurococcus mucosus
KEGG pathway dmu00860
Organism: Desulfurococcus mucosus (Prokaryotes > Archaea > Thermoproteota > Desulfurococcus)
Derived from the reference map by orthology, which does not show that the pathway is active here.
Only part of this genome's gene assignments is listed here.
Class: Metabolism > Metabolism of cofactors and vitamins

[Reactions]
  L-Glutamate => L-Glutamyl-tRNA(Glu). tRNA(Glu) + L-Glutamate + ATP <=> L-Glutamyl-tRNA(Glu) + Diphosphate + AMP (R05578, EC 6.1.1.17). Catalysed by glutamyl-tRNA synthetase: Desmu_1345.
